Menaquinone biosynthesis in Rheinheimera tangshanensis

Class: Quinol/quinone metabolism. Proteins placed by automatic annotation (unreviewed entries).

Sub-pathway: menaquinol from 1,4-dihydroxy-2-naphthoate
Step 2 of 2: demethylmenaquinone methyltransferase (EC 2.1.1.163); 2-methoxy-6-polyprenyl-1,4-benzoquinol methylase (EC 2.1.1.201). Genes: ubiE (FU839_15100, A0A5C8LU18)
  a 2-demethylmenaquinol + S-adenosyl-L-methionine = a menaquinol + S-adenosyl-L-homocysteine + H(+) [RHEA:42640]
  a 2-methoxy-6-(all-trans-polyprenyl)benzene-1,4-diol + S-adenosyl-L-methionine = a 5-methoxy-2-methyl-3-(all-trans-polyprenyl)benzene-1,4-diol + S-adenosyl-L-homocysteine + H(+) [RHEA:28286]
